Aminobenzoate degradation - Pyrobaculum ferrireducens
KEGG pathway pyr00627
Organism: Pyrobaculum ferrireducens (Prokaryotes > Archaea > Thermoproteota > Pyrobaculum)
The steps and any description are KEGG's general ones. This genome's genes are matched to them by orthology.
Class: Metabolism > Xenobiotics biodegradation and metabolism

Reactions
* Benzoyl phosphate => Benzoate. Benzoyl phosphate + H2O <=> Benzoate + Orthophosphate (R01421, EC 3.6.1.7). Catalysed by acylphosphatase: P186_2346, P186_2598.
* Phenol => 4-Hydroxybenzoate. 4-Hydroxybenzoate <=> Phenol + CO2 (R01238, EC 4.1.1.61). Catalysed by flavin prenyltransferase: P186_2752.
